2-deoxy-D-ribose 1-phosphate degradation in Steinernema carpocapsae

Class: Carbohydrate degradation. Proteins placed by automatic annotation (unreviewed entries).

Sub-pathway: D-glyceraldehyde 3-phosphate and acetaldehyde from 2-deoxy-alpha-D-ribose 1-phosphate
Step 2 of 2: deoxyribose-phosphate aldolase (EC 4.1.2.4). Genes: L596_002240 (A0A4V6I7M8)
  2-deoxy-D-ribose 5-phosphate = D-glyceraldehyde 3-phosphate + acetaldehyde [RHEA:12821]
